GMP biosynthesis via salvage pathway in Chania multitudinisentens RB-25

Class: Purine metabolism. Proteins placed by automatic annotation (unreviewed entries).

Sub-pathway: GMP from guanine
Step 1 of 1: hypoxanthine phosphoribosyltransferase (EC 2.4.2.8); xanthine phosphoribosyltransferase (EC 2.4.2.22). Genes: gpt (Z042_18440, W0LG61)
  GMP + diphosphate = guanine + 5-phospho-alpha-D-ribose 1-diphosphate [RHEA:25424]
  IMP + diphosphate = hypoxanthine + 5-phospho-alpha-D-ribose 1-diphosphate [RHEA:17973]
  XMP + diphosphate = xanthine + 5-phospho-alpha-D-ribose 1-diphosphate [RHEA:10800]
